Peptidoglycan biosynthesis in Knoellia aerolata DSM 18566

Class: Cell wall biogenesis. Proteins placed by automatic annotation (unreviewed entries).

Member: D-alanine--D-alanine ligase (EC 6.3.2.4). Genes: ddl (N801_14145, A0A0A0K2Y0)
  2 D-alanine + ATP = D-alanyl-D-alanine + ADP + phosphate + H(+) [RHEA:11224]
Member: UDP-N-acetylmuramate dehydrogenase (EC 1.3.1.98). Genes: murB (N801_05350, A0A0A0K438)
  UDP-N-acetyl-alpha-D-muramate + NADP(+) = UDP-N-acetyl-3-O-(1-carboxyvinyl)-alpha-D-glucosamine + NADPH + H(+) [RHEA:12248]
Member: glutamate racemase (EC 5.1.1.3). Genes: murI (N801_03505, A0A0A0JWV1)
  L-glutamate = D-glutamate [RHEA:12813]
Member: UDP-N-acetylmuramoyl-L-alanine--D-glutamate ligase (EC 6.3.2.9). Genes: murD (N801_15260, A0A0A0JSS7)
  UDP-N-acetyl-alpha-D-muramoyl-L-alanine + D-glutamate + ATP = UDP-N-acetyl-alpha-D-muramoyl-L-alanyl-D-glutamate + ADP + phosphate + H(+) [RHEA:16429]
Member: UDP-N-acetylmuramate--L-alanine ligase (EC 6.3.2.8). Genes: murC (N801_15275, A0A0A0JXC1)
  UDP-N-acetyl-alpha-D-muramate + L-alanine + ATP = UDP-N-acetyl-alpha-D-muramoyl-L-alanine + ADP + phosphate + H(+) [RHEA:23372]
Member: UDP-N-acetylmuramoyl-L-alanyl-D-glutamate--2,6-diaminopimelate ligase (EC 6.3.2.13). Genes: murE (N801_15245, A0A0A0JRZ6)
  UDP-N-acetyl-alpha-D-muramoyl-L-alanyl-D-glutamate + meso-2,6-diaminopimelate + ATP = UDP-N-acetyl-alpha-D-muramoyl-L-alanyl-gamma-D-glutamyl-meso-2,6-diaminopimelate + ADP + phosphate + H(+) [RHEA:23676]
Member: UDP-N-acetylmuramoyl-tripeptide--D-alanyl-D-alanine ligase (EC 6.3.2.10). Genes: murF (N801_15250, A0A0A0JXB5)
  D-alanyl-D-alanine + UDP-N-acetyl-alpha-D-muramoyl-L-alanyl-gamma-D-glutamyl-meso-2,6-diaminopimelate + ATP = UDP-N-acetyl-alpha-D-muramoyl-L-alanyl-gamma-D-glutamyl-meso-2,6-diaminopimeloyl-D-alanyl-D-alanine + ADP + phosphate + H(+) [RHEA:28374]
Member: phospho-N-acetylmuramoyl-pentapeptide-transferase (EC 2.7.8.13). Genes: mraY (N801_15255, A0A0A0JVW1)
  UDP-N-acetyl-alpha-D-muramoyl-L-alanyl-gamma-D-glutamyl-meso-2,6-diaminopimeloyl-D-alanyl-D-alanine + di-trans,octa-cis-undecaprenyl phosphate = di-trans,octa-cis-undecaprenyl diphospho-N-acetyl-alpha-D-muramoyl-L-alanyl-D-glutamyl-meso-2,6-diaminopimeloyl-D-alanyl-D-alanine + UMP [RHEA:28386]
Member: undecaprenyldiphospho-muramoylpentapeptide beta-N-acetylglucosaminyltransferase (EC 2.4.1.227). Genes: murG (N801_15270, A0A0A0JS01)
  di-trans,octa-cis-undecaprenyl diphospho-N-acetyl-alpha-D-muramoyl-L-alanyl-D-glutamyl-meso-2,6-diaminopimeloyl-D-alanyl-D-alanine + UDP-N-acetyl-alpha-D-glucosamine = di-trans,octa-cis-undecaprenyl diphospho-[N-acetyl-alpha-D-glucosaminyl-(1->4)]-N-acetyl-alpha-D-muramoyl-L-alanyl-D-glutamyl-meso-2,6-diaminopimeloyl-D-alanyl-D-alanine + UDP + H(+) [RHEA:31227]
Other members. Genes: N801_19595 (A0A0A0JR59), N801_19590 (A0A0A0JUC9), N801_06135 (A0A0A0JYA7)
